CDP-diacylglycerol biosynthesis in Streptomyces pacificus

Class: Phospholipid metabolism. Proteins placed by automatic annotation (unreviewed entries).

Sub-pathway: CDP-diacylglycerol from sn-glycerol 3-phosphate
Step 3 of 3: phosphatidate cytidylyltransferase (EC 2.7.7.41). Genes: SCWH03_16540 (A0A6A0ARV2)
  a 1,2-diacyl-sn-glycero-3-phosphate + CTP + H(+) = a CDP-1,2-diacyl-sn-glycerol + diphosphate [RHEA:16229]
